UMP biosynthesis via de novo pathway in Mobilitalea sibirica

Class: Pyrimidine metabolism. Proteins placed by automatic annotation (unreviewed entries).

Sub-pathway: (S)-dihydroorotate from bicarbonate
Step 1 of 3: carbamoyl-phosphate synthase (glutamine-hydrolyzing) (EC 6.3.5.5); glutaminase (EC 3.5.1.2). Genes: carA (I5677_11745, A0A8J7H3E3)
  hydrogencarbonate + L-glutamine + 2 ATP + H2O = carbamoyl phosphate + L-glutamate + 2 ADP + phosphate + 2 H(+) [RHEA:18633]
  L-glutamine + H2O = L-glutamate + NH4(+) [RHEA:15889]
Step 1 of 3: carbamoyl-phosphate synthase (glutamine-hydrolyzing) (EC 6.3.5.5); carbamoyl-phosphate synthase (ammonia) (EC 6.3.4.16). Genes: carB (I5677_11740, A0A8J7H8P6), carB (I5677_13475, A0A8J7KXL1)
  hydrogencarbonate + L-glutamine + 2 ATP + H2O = carbamoyl phosphate + L-glutamate + 2 ADP + phosphate + 2 H(+) [RHEA:18633]
  hydrogencarbonate + NH4(+) + 2 ATP = carbamoyl phosphate + 2 ADP + phosphate + 2 H(+) [RHEA:18029]
Step 2 of 3: aspartate carbamoyltransferase (EC 2.1.3.2). Genes: pyrB (I5677_15325, A0A8J7HBU8)
  carbamoyl phosphate + L-aspartate = N-carbamoyl-L-aspartate + phosphate + H(+) [RHEA:20013]
Step 3 of 3: dihydroorotase (EC 3.5.2.3). Genes: pyrC (I5677_04550, A0A8J7GXW4)
  (S)-dihydroorotate + H2O = N-carbamoyl-L-aspartate + H(+) [RHEA:24296]

Sub-pathway: orotate from (S)-dihydroorotate (NAD(+) route)
Step 1 of 1: dihydroorotate dehydrogenase (NAD(+)) (EC 1.3.1.14). Genes: pyrD (I5677_04580, A0A8J7H1N9)
  (S)-dihydroorotate + NAD(+) = orotate + NADH + H(+) [RHEA:13513]
  (S)-dihydroorotate + A = orotate + AH2 [RHEA:18073]

Sub-pathway: UMP from orotate
Step 1 of 2: orotate phosphoribosyltransferase (EC 2.4.2.10). Genes: pyrE (I5677_04585, A0A8J7H5J0)
  orotidine 5'-phosphate + diphosphate = orotate + 5-phospho-alpha-D-ribose 1-diphosphate [RHEA:10380]
Step 2 of 2: orotidine-5'-phosphate decarboxylase (EC 4.1.1.23). Genes: pyrF (I5677_04555, A0A8J7KVH4)
  orotidine 5'-phosphate + H(+) = UMP + CO2 [RHEA:11596]

Not placed at a step:
Other members. Genes: pyrK (I5677_04575, A0A8J7H1B6)
